Lipoprotein biosynthesis (diacylglyceryl transfer) in Fluviibacter phosphoraccumulans

Class: Protein modification. Proteins placed by automatic annotation (unreviewed entries).

Member: phosphatidylglycerol--prolipoprotein diacylglyceryl transferase (EC 2.5.1.145). Genes: umpA (ICHIAU1_04620, A0A679HVF9)
  L-cysteinyl-[prolipoprotein] + a 1,2-diacyl-sn-glycero-3-phospho-(1'-sn-glycerol) = an S-1,2-diacyl-sn-glyceryl-L-cysteinyl-[prolipoprotein] + sn-glycerol 1-phosphate + H(+) [RHEA:56712]
